Glycolysis in Aestuariibaculum suncheonense

Class: Carbohydrate degradation. Proteins placed by automatic annotation (unreviewed entries).

Sub-pathway: D-glyceraldehyde 3-phosphate and glycerone phosphate from D-glucose
Step 2 of 4: glucose-6-phosphate isomerase (EC 5.3.1.9). Genes: pgi (ICJ84_00960, A0A8J6Q3Z8)
  alpha-D-glucose 6-phosphate = beta-D-fructose 6-phosphate [RHEA:11816]
Step 3 of 4: 6-phosphofructokinase (EC 2.7.1.11). Genes: pfkA (ICJ84_07970, A0A8J6UBD4)
  beta-D-fructose 6-phosphate + ATP = beta-D-fructose 1,6-bisphosphate + ADP + H(+) [RHEA:16109]
Step 4 of 4: fructose-bisphosphate aldolase (EC 4.1.2.13). Genes: fbaA (ICJ84_13050, A0A8J6Q8D1)
  beta-D-fructose 1,6-bisphosphate = D-glyceraldehyde 3-phosphate + dihydroxyacetone phosphate [RHEA:14729]

Sub-pathway: D-glyceraldehyde 3-phosphate from glycerone phosphate
Step 1 of 1: triose-phosphate isomerase (EC 5.3.1.1). Genes: tpiA (ICJ84_04770, A0A8J6QFP5)
  D-glyceraldehyde 3-phosphate = dihydroxyacetone phosphate [RHEA:18585]

Sub-pathway: pyruvate from D-glyceraldehyde 3-phosphate
Step 2 of 5: phosphoglycerate kinase (EC 2.7.2.3). Genes: pgk (ICJ84_14755, A0A8J6QBY3)
  (2R)-3-phosphoglycerate + ATP = (2R)-3-phospho-glyceroyl phosphate + ADP [RHEA:14801]
Step 3 of 5: phosphoglycerate mutase (2,3-diphosphoglycerate-dependent) (EC 5.4.2.11); phosphoglycerate mutase (2,3-diphosphoglycerate-independent) (EC 5.4.2.12). Genes: gpmI (ICJ84_13255, A0A8J6Q9K7)
  (2R)-2-phosphoglycerate = (2R)-3-phosphoglycerate [RHEA:15901]
Step 4 of 5: phosphopyruvate hydratase (EC 4.2.1.11). Genes: eno (ICJ84_02765, A0A8J6Q4J7)
  (2R)-2-phosphoglycerate = phosphoenolpyruvate + H2O [RHEA:10164]
Step 5 of 5: pyruvate kinase (EC 2.7.1.40). Genes: pyk (ICJ84_15405, A0A8J6UMD3)
  pyruvate + ATP = phosphoenolpyruvate + ADP + H(+) [RHEA:18157]

Not placed at a step:
Other members. Genes: ICJ84_16685 (A0A8J6QIT7)
